One subsystem of Prevotella sp oral taxon 473 str F0040 (ModelSEED/AGORA2_models), a genome-scale metabolic model of Alloprevotella sp. oral taxon 473: 9 reactions and 8 genes.
The model file names no subsystems; reactions are grouped by the subsystem or pathway that their identifiers have in BiGG, VMH, KEGG or MetaCyc, so a group may be only a fragment of its pathway.

1. 2,3-Cyclic UMP 3-nucleotidohydrolase, EC 3.1.4.16
   2,3-cyclic UMP(1-) + H2O => 3-UMP(2-) + H+  (cytoplasm)
   Genes: HMPREF9999_RS06515
   MetaNetX MNXR34

2. 2,3-Cyclic CMP 3-nucleotidohydrolase, EC 3.1.4.16
   2,3-Cyclic CMP + H2O => 3-cmp + H+  (cytoplasm)
   Genes: HMPREF9999_RS06515
   MetaNetX MNXR35

3. 2,3-Cyclic AMP 3-nucleotidohydrolase, EC 3.1.4.16
   2,3-Cyclic AMP + H2O => 3-AMP(2-) + H+  (cytoplasm)
   Genes: HMPREF9999_RS06515
   MetaNetX MNXR36

4. 2,3-Cyclic GMP 3-nucleotidohydrolase, EC 3.1.4.16
   2,3-Cyclic GMP + H2O => 3-GMP + H+  (cytoplasm)
   Genes: HMPREF9999_RS06515
   MetaNetX MNXR37

5. ITPcytidine 5-phosphotransferase, EC 2.7.4.14
   Cytidine + ITP(3-) => CMP + H+ + IDP(3-)  (cytoplasm)
   Genes: HMPREF9999_RS02075 or HMPREF9999_RS02505
   MetaNetX MNXR73711

6. UTPcytidine 5-phosphotransferase, EC 2.7.1.48
   Cytidine + UTP => CMP + H+ + UDP  (cytoplasm)
   Genes: HMPREF9999_RS02190 or HMPREF9999_RS02890
   MetaNetX MNXR73672

7. uridylate kinase (UMP), EC 2.7.4.22
   ATP + UMP => ADP + UDP  (cytoplasm)

8. ATP:AMP Phosphotransferase Ec:2.7.4.11
   ATP + dAMP(2-) <=> ADP + dADP  (cytoplasm)
   Genes: HMPREF9999_RS06250
   MetaNetX MNXR68634

9. ATP:Deoxyguanosine 5-Phosphotransferase, EC 2.7.1.113
   ATP + Deoxyguanosine => ADP + dGMP + H+  (cytoplasm)
   Genes: (HMPREF9999_RS08070 or HMPREF9999_RS08075) and (HMPREF9999_RS08075 or HMPREF9999_RS08070)
   MetaNetX MNXR1527

Subsystem: Nucleotide interconversion